Organism: Brassica oleracea

Inferred computationally, by protein orthology, from the curated rice pathway; names of forms and residue numbers follow that pathway's proteins.

Steps, following the curated links (steps without a link are placed after those that make their inputs):

1. ornithine carbamoyltransferase
Equation: L-Cit + Pi → L-Orn + CAP
Location: cytosol
Catalysed by: LOC106325691, ornithine carbamoyltransferase activity (EC 2.1.3.3)
Where:
  L-Cit = L-citrulline zwitterion
  L-Orn = L-ornithinium(1+)
  CAP = carbamoyl phosphate(2-)
Follows, from another pathway: Synthesis of L-Ornithine catalyzed by acetyltransferase; Synthesis of L-Ornithine catalyzed by deacetylase; arginase
Followed by: step 2
Leads on, in another pathway, to: ornithine aminotransferase (L-glutamate-5-semialdehyde to L-ornithine)

2. ornithine aminotransferase
Equation: L-Orn + 2OG → L-Glu5S + L-Glu
Location: cytosol
Catalysed by: Homologues of aminotransferase (LOC_OS03G44150), L-ornithine transaminase activity (EC 2.6.1.13)
Where:
  2OG = 2-oxoglutarate(2-)
  L-Glu5S = L-glutamic 5-semialdehyde zwitterion
  L-Glu = L-glutamate(1-)
  Homologues of aminotransferase (LOC_OS03G44150) = any of LOC106301233, LOC106314501
Follows, from another pathway: arginase; glutamate-5-semialdehyde dehydrogenase
Followed by: step 1
Leads on, in another pathway, to: ornithine carbamoyltransferase (L-ornithine to L-citrulline)

3. pyrroline-5-carboxylate reductase
Equation: 1PYR-5COOH + NAD(P)H + H+ → L-Pro + NAD(P)+
Location: cytosol
Catalysed by: Homologues of pyrroline-5-carboxylate reductase (LOC_OS01G71990.1), pyrroline-5-carboxylate reductase activity (EC 1.5.1.2)
Where:
  1PYR-5COOH = (S)-1-pyrroline-5-carboxylate
  NAD(P)H = any of NADH, NADPH
  L-Pro = L-proline zwitterion
  NAD(P)+ = any of NAD+, NADP+
  Homologues of pyrroline-5-carboxylate reductase (LOC_OS01G71990.1) = any of LOC106338072, LOC106313030, LOC106336463, LOC106338331

Genes (7): LOC106301233, LOC106313030, LOC106314501, LOC106325691, LOC106336463, LOC106338072, LOC106338331

Name of the pathway: Proline biosynthesis V (from arginine)
Plant Reactome R-BOL-1119318; GO: L-proline biosynthetic process (GO:0055129)

Part of: Amino acid biosynthesis